A KEGG organism pathway
Organism: Salpingoeca rosetta (Eukaryotes > Protists > other Opisthokonta > Choanoflagellates)
The steps and any description are KEGG's general ones. This genome's genes are matched to them by orthology.

## Reaction sequence 1
1) L-Tryptophan => L-Formylkynurenine. L-Tryptophan + Oxygen <=> L-Formylkynurenine (R00678, EC 1.13.11.11, 1.13.11.52). Catalysed by tryptophan 2,3-dioxygenase: PTSG_06450; indoleamine 2,3-dioxygenase: PTSG_11822.
2) L-Formylkynurenine => L-Kynurenine. L-Formylkynurenine + H2O <=> Formate + L-Kynurenine (R01959, EC 3.5.1.9). Catalysed by arylformamidase: PTSG_03628.
3) L-Kynurenine => 3-Hydroxy-L-kynurenine. L-Kynurenine + Oxygen + NADPH + H+ <=> 3-Hydroxy-L-kynurenine + NADP+ + H2O (R01960, EC 1.14.13.9). Catalysed by kynurenine 3-monooxygenase: PTSG_05665.
4) 3-Hydroxy-L-kynurenine => 3-Hydroxyanthranilate. 3-Hydroxy-L-kynurenine + H2O <=> 3-Hydroxyanthranilate + L-Alanine (R02668, EC 3.7.1.3). Catalysed by kynureninase: PTSG_00703.
5) 3-Hydroxyanthranilate => 2-Amino-3-carboxymuconate semialdehyde. 3-Hydroxyanthranilate + Oxygen <=> 2-Amino-3-carboxymuconate semialdehyde (R02665, EC 1.13.11.6). Catalysed by 3-hydroxyanthranilate 3,4-dioxygenase: PTSG_05774.
6) 2-Amino-3-carboxymuconate semialdehyde => Quinolinate. Quinolinate + H2O <=> 2-Amino-3-carboxymuconate semialdehyde (R04293). Non-enzymatic.
7) Quinolinate => Nicotinate D-ribonucleotide. Nicotinate D-ribonucleotide + Diphosphate + CO2 <=> Quinolinate + 5-Phospho-alpha-D-ribose 1-diphosphate (R03348, EC 2.4.2.19). Catalysed by nicotinate-nucleotide pyrophosphorylase (carboxylating): PTSG_00698.
8) Nicotinate D-ribonucleotide => Deamino-NAD+. ATP + Nicotinate D-ribonucleotide <=> Diphosphate + Deamino-NAD+ (R03005, EC 2.7.7.1, 2.7.7.18). Catalysed by nicotinamide mononucleotide adenylyltransferase: PTSG_08369.
9) Deamino-NAD+ => NAD+. ATP + Deamino-NAD+ + L-Glutamine + H2O <=> AMP + Diphosphate + NAD+ + L-Glutamate (R00257, EC 6.3.5.1). Catalysed by NAD+ synthase (glutamine-hydrolysing): PTSG_03736.

## Further reactions
* 2-Amino-3-carboxymuconate semialdehyde => 2-Aminomuconate semialdehyde. 2-Amino-3-carboxymuconate semialdehyde <=> 2-Aminomuconate semialdehyde + CO2 (R04323, EC 4.1.1.45). Catalysed by aminocarboxymuconate-semialdehyde decarboxylase: PTSG_11030.
* Indole-3-acetaldehyde => Indole-3-acetate. Indole-3-acetaldehyde + NAD+ + H2O <=> Indole-3-acetate + NADH + H+ (R02678, EC 1.2.1.3). Catalysed by aldehyde dehydrogenase (NAD+): PTSG_05426, PTSG_11163; aldehyde dehydrogenase family 7 member A1: PTSG_07579.
* Indolepyruvate => Indole-3-acetate. Indolepyruvate + NADPH + H+ + Oxygen <=> Indole-3-acetate + NADP+ + H2O + CO2 (R10181, EC 1.14.13.168). Catalysed by indole-3-pyruvate monooxygenase: PTSG_06292.
* Indolepyruvate => L-Tryptophan. L-Methionine + Indolepyruvate <=> 4-Methylthio-2-oxobutanoic acid + L-Tryptophan (R12055, EC 2.6.1.-). Catalysed by aromatic aminotransferase: PTSG_04446, PTSG_04447.
* 3-Indoleacetonitrile => (Indol-3-yl)acetamide. (Indol-3-yl)acetamide <=> 3-Indoleacetonitrile + H2O (R04020, EC 4.2.1.84). Catalysed by nitrile hydratase subunit alpha: PTSG_03349.
* L-Formylkynurenine => Formylanthranilate. L-Formylkynurenine + H2O <=> Formylanthranilate + L-Alanine (R03936, EC 3.7.1.3). Catalysed by kynureninase: PTSG_00703.
* Formylanthranilate => Anthranilate. Formylanthranilate + H2O <=> Formate + Anthranilate (R00988, EC 3.5.1.9). Catalysed by arylformamidase: PTSG_03628.
* L-Kynurenine => Anthranilate. L-Kynurenine + H2O <=> Anthranilate + L-Alanine (R00987, EC 3.7.1.3). Catalysed by kynureninase: PTSG_00703.
* L-Kynurenine => 4-(2-Aminophenyl)-2,4-dioxobutanoate. L-Kynurenine + 2-Oxoglutarate <=> 4-(2-Aminophenyl)-2,4-dioxobutanoate + L-Glutamate (R01956, EC 2.6.1.7). Catalysed by kynurenine---oxoglutarate transaminase / cysteine-S-conjugate beta-lyase / glutamine---phenylpyruvate transaminase: PTSG_07452; kynurenine/2-aminoadipate aminotransferase: PTSG_09009.
* 3-Hydroxy-L-kynurenine => 4-(2-Amino-3-hydroxyphenyl)-2,4-dioxobutanoate. 3-Hydroxy-L-kynurenine + 2-Oxoglutarate <=> 4-(2-Amino-3-hydroxyphenyl)-2,4-dioxobutanoate + L-Glutamate (R04171, EC 2.6.1.7). Catalysed by kynurenine---oxoglutarate transaminase / cysteine-S-conjugate beta-lyase / glutamine---phenylpyruvate transaminase: PTSG_07452; kynurenine/2-aminoadipate aminotransferase: PTSG_09009.
* 2-Oxoadipate => Glutaryl-CoA. 2-Oxoadipate + CoA + NAD+ <=> Glutaryl-CoA + CO2 + NADH + H+ (R01933, EC 1.2.1.-). Catalysed by dihydrolipoyl dehydrogenase: PTSG_08382; 2-oxoglutarate dehydrogenase E2 component (dihydrolipoamide succinyltransferase): PTSG_12968.
* Glutaryl-CoA => Crotonoyl-CoA. Glutaryl-CoA + Electron-transferring flavoprotein <=> Crotonoyl-CoA + Reduced electron-transferring flavoprotein + CO2 (R02488, EC 1.3.8.6). Catalysed by glutaryl-CoA dehydrogenase: PTSG_02619.
* Crotonoyl-CoA => (S)-3-Hydroxybutanoyl-CoA. (S)-3-Hydroxybutanoyl-CoA <=> Crotonoyl-CoA + H2O (R03026, EC 4.2.1.17). Catalysed by enoyl-CoA hydratase: PTSG_03836; enoyl-CoA hydratase / long-chain 3-hydroxyacyl-CoA dehydrogenase: PTSG_07214.
* Acetoacetyl-CoA => Acetyl-CoA. 2 Acetyl-CoA <=> CoA + Acetoacetyl-CoA (R00238, EC 2.3.1.9). Catalysed by acetyl-CoA C-acetyltransferase: PTSG_07353.
* 5-Hydroxy-L-tryptophan => 5-Hydroxy-N-formylkynurenine. 5-Hydroxy-L-tryptophan + Oxygen <=> 5-Hydroxy-N-formylkynurenine (R02702, EC 1.13.11.52). Catalysed by indoleamine 2,3-dioxygenase: PTSG_11822.
* 5-Hydroxy-N-formylkynurenine => 5-Hydroxykynurenine. 5-Hydroxy-N-formylkynurenine + H2O <=> 5-Hydroxykynurenine + Formate (R04911, EC 3.5.1.9). Catalysed by arylformamidase: PTSG_03628.
* 5-Hydroxyindoleacetaldehyde => 5-Hydroxyindoleacetate. 5-Hydroxyindoleacetaldehyde + NAD+ + H2O <=> 5-Hydroxyindoleacetate + H+ + NADH (R04903, EC 1.2.1.3). Catalysed by aldehyde dehydrogenase (NAD+): PTSG_05426, PTSG_11163; aldehyde dehydrogenase family 7 member A1: PTSG_07579.
* Serotonin => Formyl-5-hydroxykynurenamine. Serotonin + Oxygen <=> Formyl-5-hydroxykynurenamine (R02909, EC 1.13.11.52). Catalysed by indoleamine 2,3-dioxygenase: PTSG_11822.
* Melatonin => Formyl-N-acetyl-5-methoxykynurenamine. Melatonin + Oxygen <=> Formyl-N-acetyl-5-methoxykynurenamine (R03628, EC 1.13.11.52). Catalysed by indoleamine 2,3-dioxygenase: PTSG_11822.

## Compounds on the reference map, across all species
Acetyl-CoA; L-Tryptophan; Anthranilate; 2-Oxoadipate; L-Kynurenine; Indolepyruvate; Acetoacetyl-CoA; Tryptamine; Indole; Glutaryl-CoA; 3-Hydroxyanthranilate; Indole-3-acetaldehyde; 5-Hydroxy-L-tryptophan; Serotonin; Crotonoyl-CoA; Indole-3-acetate; Indole-3-ethanol; N-Acetylserotonin; 7,8-Dihydroxykynurenate; (S)-3-Hydroxybutanoyl-CoA; 7,8-Dihydro-7,8-dihydroxykynurenate; 4-(2-Aminophenyl)-2,4-dioxobutanoate; Melatonin; 4-Hydroxy-2-quinolinecarboxylic acid; 2-Aminophenol; 2-Aminophenoxazin-3-one; N-Acetylisatin; 2-Aminomuconate; N-Acetylindoxyl; Xanthurenic acid; (Indol-3-yl)acetamide; L-Formylkynurenine; 2,3-Dihydroxyindole; Indole-3-acetaldehyde oxime; 3-Indoleacetonitrile; 3-Hydroxy-L-kynurenine; (Indol-3-yl)glycolaldehyde; gamma-Oxalocrotonate; 2-Formylaminobenzaldehyde; Quinolinate; 2-Aminomuconate semialdehyde; 2-Amino-3-carboxymuconate semialdehyde; 5-Hydroxyindoleacetaldehyde; 5-Hydroxyindoleacetate; 3-Hydroxykynurenamine; 4,8-Dihydroxyquinoline; 5-Hydroxykynurenamine; 4,6-Dihydroxyquinoline; Cinnavalininate; 5-(3'-Carboxy-3'-oxopropenyl)-4,6-dihydroxypicolinate; Formyl-N-acetyl-5-methoxykynurenamine; 6-Hydroxymelatonin; 3-Methylindolepyruvate; 4-(2-Amino-3-hydroxyphenyl)-2,4-dioxobutanoate; 5-Hydroxyindolepyruvate; Formyl-5-hydroxykynurenamine; 5-Hydroxy-N-formylkynurenine; 5-Hydroxykynurenine; 4-(2-Amino-5-hydroxyphenyl)-2,4-dioxobutanoate; Formylanthranilate; 5-(2'-Formylethyl)-4,6-dihydroxypicolinate; 5-(2'-Carboxyethyl)-4,6-dihydroxypicolinate; 5-(3'-Carboxy-3'-oxopropyl)-4,6-dihydroxypicolinate; Indoxyl; 5-Methoxytryptamine; 5-Methoxyindoleacetate; 6-Hydroxykynurenate; 8-Methoxykynurenate; 3-Methoxyanthranilate; 5-Hydroxyindoleacetylglycine; 3-Methyldioxyindole; 2-Formaminobenzoylacetate; Glucobrassicin; N-Methylserotonin; N-Methyltryptamine; Skatole; Picolinic acid; Indolylmethylthiohydroximate; Indolylmethyl-desulfoglucosinolate; S-(Indolylmethylthiohydroximoyl)-L-cysteine; N-Hydroxyl-tryptamine; (R)-(Indol-3-yl)lactate; 2-Oxoindole-3-acetate; Didemethylasterriquinone D

Name of this pathway: Tryptophan metabolism - Salpingoeca rosetta
KEGG pathway sre00380
Class: Metabolism > Amino acid metabolism

## Modules complete in this genome
* NAD biosynthesis, tryptophan => quinolinate => NAD (M00912)

## Related pathways
* Glycolysis / Gluconeogenesis; Phenylalanine, tyrosine and tryptophan biosynthesis; Nicotinate and nicotinamide metabolism
